Solute transport > primary active transport > P-type ATPase superfamily > P1 family > P1B-type heavy metal cation-transporting ATPase (HMA)
Vanilla planifolia, MapMan bin assignment (PLAZA 5.0)

Identifier: 24.1.2.1.1
Parent bin: Solute transport > primary active transport > P-type ATPase superfamily > P1 family

Genes assigned to this bin (11):
HPP92_018309, HPP92_020516, HPP92_016425, HPP92_017112, HPP92_026364, HPP92_026418, HPP92_018306, HPP92_011059, HPP92_002330, HPP92_015171, HPP92_027897
